Pantothenate/CoA biosynthesis in Bifidobacterium longum sub infantis ATCC 15697

Genome GCF_000020425.1 (Actinomycetota); 3 of 13 orthologous groups present.

- CoaBC, Phosphopantothenoylcysteine synthetase (COG0452; EC 4.1.1.36;EC 6.3.2.5): BLON_RS10450 (WP_012578286.1, 437 aa)
  N-[(R)-4-phosphopantothenoyl]-L-cysteine + H(+) = (R)-4'-phosphopantetheine + CO2; (R)-4'-phosphopantothenate + L-cysteine + CTP = N-[(R)-4-phosphopantothenoyl]-L-cysteine + CMP + diphosphate + H(+)
- CoaD, Phosphopantetheine adenylyltransferase (COG0669; EC 2.7.7.3): BLON_RS02085 (WP_012576826.1, 166 aa)
  (R)-4'-phosphopantetheine + ATP + H(+) = 3'-dephospho-CoA + diphosphate
- CoaE, Dephospho-CoA kinase (COG0237; EC 2.7.1.24): BLON_RS09100 (WP_012578052.1, 205 aa)
  3'-dephospho-CoA + ATP = ADP + CoA + H(+)
Not found in this genome: PanB (COG0413), PanE (COG1893), PanD (COG0853), GadA (COG0076), PanC (COG0414), aPPS (COG1701), CoaA (COG1072), PanK (COG5146), PoK (COG1829), CAB4 (COG1019)
